Oxidative phosphorylation in Magnetospirillum moscoviense

Class: Energy metabolism. Proteins placed by automatic annotation (unreviewed entries).

Member: cytochrome-c oxidase (EC 7.1.1.9). Genes: A6A05_09020 (A0A178MV65), A6A05_08080 (A0A178MZH5)
  4 Fe(II)-[cytochrome c] + O2 + 8 H(+)(in) = 4 Fe(III)-[cytochrome c] + 2 H2O + 4 H(+)(out) [RHEA:11436]
Other members. Genes: A6A05_09030 (A0A178MV68)
